Galactose metabolism in Thioflexithrix psekupsensis

Class: Carbohydrate metabolism. Proteins placed by automatic annotation (unreviewed entries).

Member: UDP-glucose 4-epimerase (EC 5.1.3.2). Genes: TPSD3_15290 (A0A251X5T8)
  UDP-alpha-D-glucose = UDP-alpha-D-galactose [RHEA:22168]
